L-tryptophan biosynthesis in Pseudoramibacter porci

Class: Amino-acid biosynthesis. Proteins placed by automatic annotation (unreviewed entries).

Sub-pathway: L-tryptophan from chorismate
Step 2 of 5: anthranilate phosphoribosyltransferase (EC 2.4.2.18). Genes: trpD (FYJ52_00535, A0A7X2T918)
  N-(5-phospho-beta-D-ribosyl)anthranilate + diphosphate = 5-phospho-alpha-D-ribose 1-diphosphate + anthranilate [RHEA:11768]
Step 3 of 5: phosphoribosylanthranilate isomerase (EC 5.3.1.24). Genes: trpF (FYJ52_00545, A0A7X2T8V9)
  N-(5-phospho-beta-D-ribosyl)anthranilate = 1-(2-carboxyphenylamino)-1-deoxy-D-ribulose 5-phosphate [RHEA:21540]
Step 4 of 5: indole-3-glycerol-phosphate synthase (EC 4.1.1.48). Genes: trpC (FYJ52_00540, A0A7X2T9K7)
  1-(2-carboxyphenylamino)-1-deoxy-D-ribulose 5-phosphate + H(+) = (1S,2R)-1-C-(indol-3-yl)glycerol 3-phosphate + CO2 + H2O [RHEA:23476]
Step 5 of 5: tryptophan synthase (EC 4.2.1.20). Genes: trpB (FYJ52_00550, A0A7X2T9C7), trpA (FYJ52_00555, A0A7X2T9Y2)
  (1S,2R)-1-C-(indol-3-yl)glycerol 3-phosphate + L-serine = D-glyceraldehyde 3-phosphate + L-tryptophan + H2O [RHEA:10532]
